MapMan bin: Multi-process regulation > RAM (Regulation of Ace2 and Morphogenesis) signalling > NDR-activator component (MOB1/2)
Species: Brachypodium distachyon
Database: MapMan bin assignment (PLAZA 5.0)
Identifier: 27.12.2
Parent bin: Multi-process regulation > RAM (Regulation of Ace2 and Morphogenesis) signalling

Genes assigned to this bin (3):
- LOC100830830 (MOB kinase activator-like 1A)
- LOC100822090 (MOB kinase activator-like 1A)
- LOC100844593 (MOB kinase activator-like 1A)
